Regulon: Cucsa.213830 targets (part 4 of 4)
Species: Cucumis sativus
Database: PlantRegMap
Method: promoter scan with the factor's binding motif, no further support

Genes with the motif in their promoter, continued:
Cucsa.297930, Cucsa.298140, Cucsa.298350, Cucsa.298400, Cucsa.298410, Cucsa.298430, Cucsa.298470, Cucsa.298480, Cucsa.298500, Cucsa.298510, Cucsa.298540, Cucsa.298550, Cucsa.298570, Cucsa.299400, Cucsa.299410, Cucsa.299470, Cucsa.299490, Cucsa.299500, Cucsa.299540, Cucsa.299560, Cucsa.299580, Cucsa.299600, Cucsa.299670, Cucsa.299700, Cucsa.299730,
Cucsa.299740, Cucsa.299790, Cucsa.300020, Cucsa.300100, Cucsa.300500, Cucsa.300520, Cucsa.300580, Cucsa.300630, Cucsa.300640, Cucsa.300650, Cucsa.300700, Cucsa.300740, Cucsa.300770, Cucsa.300780, Cucsa.300830, Cucsa.300840, Cucsa.300890, Cucsa.301740, Cucsa.301760, Cucsa.301800, Cucsa.301830, Cucsa.301860, Cucsa.301870, Cucsa.301890, Cucsa.301910,
Cucsa.301990, Cucsa.302000, Cucsa.302010, Cucsa.302020, Cucsa.302030, Cucsa.302100, Cucsa.302120, Cucsa.302140, Cucsa.302170, Cucsa.302180, Cucsa.302210, Cucsa.302220, Cucsa.302260, Cucsa.302270, Cucsa.302280, Cucsa.302330, Cucsa.302350, Cucsa.302370, Cucsa.302390, Cucsa.302410, Cucsa.302420, Cucsa.302430, Cucsa.302440, Cucsa.302480, Cucsa.302510,
Cucsa.302550, Cucsa.302560, Cucsa.302580, Cucsa.302610, Cucsa.302630, Cucsa.302640, Cucsa.302650, Cucsa.302660, Cucsa.302720, Cucsa.302750, Cucsa.302760, Cucsa.302790, Cucsa.302820, Cucsa.302870, Cucsa.302890, Cucsa.302920, Cucsa.302940, Cucsa.302960, Cucsa.302970, Cucsa.302980, Cucsa.303040, Cucsa.303060, Cucsa.303150, Cucsa.303210, Cucsa.303220,
Cucsa.303250, Cucsa.303270, Cucsa.303290, Cucsa.303300, Cucsa.303340, Cucsa.303350, Cucsa.303360, Cucsa.303380, Cucsa.303420, Cucsa.303430, Cucsa.303490, Cucsa.303500, Cucsa.303510, Cucsa.303630, Cucsa.303650, Cucsa.303660, Cucsa.303680, Cucsa.303700, Cucsa.303710, Cucsa.303720, Cucsa.303750, Cucsa.303790, Cucsa.303850, Cucsa.303870, Cucsa.303880,
Cucsa.303890, Cucsa.303990, Cucsa.304000, Cucsa.304030, Cucsa.304050, Cucsa.304070, Cucsa.304080, Cucsa.304090, Cucsa.304110, Cucsa.304130, Cucsa.304140, Cucsa.304160, Cucsa.304170, Cucsa.304180, Cucsa.304220, Cucsa.304230, Cucsa.304250, Cucsa.304260, Cucsa.304270, Cucsa.304690, Cucsa.305150, Cucsa.305160, Cucsa.306430, Cucsa.306450, Cucsa.306460,
Cucsa.306470, Cucsa.306490, Cucsa.306560, Cucsa.306620, Cucsa.306630, Cucsa.306640, Cucsa.306680, Cucsa.306720, Cucsa.306750, Cucsa.306790, Cucsa.306800, Cucsa.306810, Cucsa.306890, Cucsa.306930, Cucsa.306990, Cucsa.307010, Cucsa.307030, Cucsa.307050, Cucsa.307130, Cucsa.307140, Cucsa.307150, Cucsa.307210, Cucsa.307230, Cucsa.307240, Cucsa.307280,
Cucsa.307300, Cucsa.307310, Cucsa.307320, Cucsa.307330, Cucsa.307360, Cucsa.307430, Cucsa.307450, Cucsa.307470, Cucsa.307480, Cucsa.307490, Cucsa.307530, Cucsa.307550, Cucsa.307760, Cucsa.307770, Cucsa.307860, Cucsa.307880, Cucsa.307890, Cucsa.307900, Cucsa.307910, Cucsa.307920, Cucsa.307930, Cucsa.307980, Cucsa.307990, Cucsa.308000, Cucsa.308010,
Cucsa.308020, Cucsa.308040, Cucsa.308060, Cucsa.308110, Cucsa.308140, Cucsa.308170, Cucsa.308210, Cucsa.308240, Cucsa.308290, Cucsa.308310, Cucsa.308360, Cucsa.308400, Cucsa.308510, Cucsa.308520, Cucsa.308530, Cucsa.308550, Cucsa.308700, Cucsa.308740, Cucsa.308760, Cucsa.308780, Cucsa.308810, Cucsa.308860, Cucsa.308910, Cucsa.308920, Cucsa.308940,
Cucsa.309000, Cucsa.309290, Cucsa.309340, Cucsa.309370, Cucsa.309400, Cucsa.309450, Cucsa.309500, Cucsa.309700, Cucsa.310150, Cucsa.310170, Cucsa.310180, Cucsa.310190, Cucsa.310200, Cucsa.310240, Cucsa.310260, Cucsa.310270, Cucsa.310280, Cucsa.310340, Cucsa.310350, Cucsa.310380, Cucsa.310420, Cucsa.310430, Cucsa.310550, Cucsa.310600, Cucsa.310610,
Cucsa.310650, Cucsa.310660, Cucsa.310670, Cucsa.310680, Cucsa.310700, Cucsa.310710, Cucsa.310720, Cucsa.310760, Cucsa.310800, Cucsa.310820, Cucsa.310840, Cucsa.310870, Cucsa.310900, Cucsa.311000, Cucsa.311010, Cucsa.311020, Cucsa.311050, Cucsa.311060, Cucsa.311070, Cucsa.311110, Cucsa.311140, Cucsa.311170, Cucsa.311180, Cucsa.311250, Cucsa.311260,
Cucsa.311320, Cucsa.311340, Cucsa.311380, Cucsa.311390, Cucsa.311400, Cucsa.311430, Cucsa.311470, Cucsa.311500, Cucsa.311580, Cucsa.311590, Cucsa.311600, Cucsa.311650, Cucsa.311660, Cucsa.311700, Cucsa.311730, Cucsa.311770, Cucsa.311780, Cucsa.311790, Cucsa.311830, Cucsa.311840, Cucsa.311860, Cucsa.311870, Cucsa.311880, Cucsa.311900, Cucsa.311920,
Cucsa.312060, Cucsa.312160, Cucsa.312180, Cucsa.312220, Cucsa.312250, Cucsa.312300, Cucsa.312310, Cucsa.312320, Cucsa.312330, Cucsa.312340, Cucsa.312350, Cucsa.312360, Cucsa.312370, Cucsa.312380, Cucsa.312500, Cucsa.312510, Cucsa.312530, Cucsa.312610, Cucsa.312720, Cucsa.312740, Cucsa.312780, Cucsa.312810, Cucsa.312830, Cucsa.312860, Cucsa.312870,
Cucsa.312900, Cucsa.312970, Cucsa.313000, Cucsa.313020, Cucsa.313030, Cucsa.313070, Cucsa.313080, Cucsa.313130, Cucsa.313140, Cucsa.313150, Cucsa.313180, Cucsa.313210, Cucsa.313220, Cucsa.313230, Cucsa.313250, Cucsa.313270, Cucsa.313280, Cucsa.313290, Cucsa.313310, Cucsa.313350, Cucsa.313360, Cucsa.313380, Cucsa.313430, Cucsa.313440, Cucsa.313450,
Cucsa.313460, Cucsa.313470, Cucsa.313540, Cucsa.313570, Cucsa.313600, Cucsa.313620, Cucsa.313650, Cucsa.313690, Cucsa.313740, Cucsa.313750, Cucsa.313770, Cucsa.313780, Cucsa.313790, Cucsa.313900, Cucsa.313910, Cucsa.313940, Cucsa.313950, Cucsa.313960, Cucsa.314010, Cucsa.314030, Cucsa.314040, Cucsa.314050, Cucsa.314650, Cucsa.316060, Cucsa.316070,
Cucsa.316080, Cucsa.316110, Cucsa.316120, Cucsa.316140, Cucsa.316150, Cucsa.316160, Cucsa.316180, Cucsa.316590, Cucsa.316800, Cucsa.316840, Cucsa.317130, Cucsa.317340, Cucsa.317370, Cucsa.317380, Cucsa.317600, Cucsa.317630, Cucsa.317890, Cucsa.318520, Cucsa.318530, Cucsa.318540, Cucsa.318550, Cucsa.318590, Cucsa.318600, Cucsa.318610, Cucsa.318690,
Cucsa.318770, Cucsa.318780, Cucsa.318790, Cucsa.318820, Cucsa.318830, Cucsa.318840, Cucsa.318860, Cucsa.319310, Cucsa.319340, Cucsa.319360, Cucsa.319380, Cucsa.319390, Cucsa.319430, Cucsa.319450, Cucsa.319500, Cucsa.319530, Cucsa.319600, Cucsa.319630, Cucsa.319640, Cucsa.319660, Cucsa.319710, Cucsa.319730, Cucsa.319750, Cucsa.319760, Cucsa.319790,
Cucsa.319820, Cucsa.319890, Cucsa.320160, Cucsa.320260, Cucsa.320270, Cucsa.320290, Cucsa.320300, Cucsa.320310, Cucsa.320320, Cucsa.320330, Cucsa.320340, Cucsa.320370, Cucsa.320390, Cucsa.320400, Cucsa.320410, Cucsa.320430, Cucsa.320510, Cucsa.320550, Cucsa.320580, Cucsa.320600, Cucsa.320610, Cucsa.320620, Cucsa.320630, Cucsa.320670, Cucsa.320680,
Cucsa.320750, Cucsa.320830, Cucsa.320850, Cucsa.320880, Cucsa.320940, Cucsa.320970, Cucsa.320980, Cucsa.321000, Cucsa.321010, Cucsa.321030, Cucsa.321040, Cucsa.321060, Cucsa.321080, Cucsa.321110, Cucsa.321130, Cucsa.321160, Cucsa.321280, Cucsa.321290, Cucsa.321490, Cucsa.321510, Cucsa.321520, Cucsa.321530, Cucsa.321570, Cucsa.321580, Cucsa.321600,
Cucsa.321630, Cucsa.321640, Cucsa.321770, Cucsa.321780, Cucsa.321810, Cucsa.321830, Cucsa.321840, Cucsa.321850, Cucsa.321900, Cucsa.321910, Cucsa.321920, Cucsa.321970, Cucsa.322030, Cucsa.322040, Cucsa.322070, Cucsa.322130, Cucsa.322160, Cucsa.322190, Cucsa.322200, Cucsa.322220, Cucsa.322230, Cucsa.322240, Cucsa.322270, Cucsa.322280, Cucsa.322320,
Cucsa.322330, Cucsa.322350, Cucsa.322380, Cucsa.322490, Cucsa.322540, Cucsa.322560, Cucsa.322630, Cucsa.322640, Cucsa.322700, Cucsa.322720, Cucsa.322750, Cucsa.322780, Cucsa.322810, Cucsa.322820, Cucsa.322860, Cucsa.322870, Cucsa.322880, Cucsa.322920, Cucsa.322930, Cucsa.322950, Cucsa.322970, Cucsa.322980, Cucsa.323010, Cucsa.323140, Cucsa.323190,
Cucsa.323230, Cucsa.323240, Cucsa.323250, Cucsa.323260, Cucsa.323300, Cucsa.323320, Cucsa.323340, Cucsa.324210, Cucsa.325010, Cucsa.325260, Cucsa.325280, Cucsa.325770, Cucsa.325790, Cucsa.325820, Cucsa.325840, Cucsa.325850, Cucsa.325880, Cucsa.325890, Cucsa.325990, Cucsa.326010, Cucsa.326040, Cucsa.326060, Cucsa.326070, Cucsa.326110, Cucsa.326130,
Cucsa.326150, Cucsa.326160, Cucsa.326220, Cucsa.326630, Cucsa.326870, Cucsa.326900, Cucsa.327120, Cucsa.327130, Cucsa.327150, Cucsa.327170, Cucsa.327200, Cucsa.327630, Cucsa.327650.2, Cucsa.327680, Cucsa.327710, Cucsa.327730, Cucsa.327740, Cucsa.327760, Cucsa.327800, Cucsa.327840, Cucsa.327860, Cucsa.327900, Cucsa.327920, Cucsa.327930, Cucsa.327940,
Cucsa.327950, Cucsa.327980, Cucsa.328030, Cucsa.328050, Cucsa.328110, Cucsa.328130, Cucsa.328150, Cucsa.328180, Cucsa.328190, Cucsa.328200, Cucsa.328210, Cucsa.328220, Cucsa.328640, Cucsa.329260, Cucsa.329670, Cucsa.330280, Cucsa.330500, Cucsa.330510, Cucsa.330520, Cucsa.330530, Cucsa.330540, Cucsa.330550, Cucsa.330820, Cucsa.331420, Cucsa.331830,
Cucsa.331850, Cucsa.331940, Cucsa.331950, Cucsa.331990, Cucsa.332010, Cucsa.332040, Cucsa.332270, Cucsa.332280, Cucsa.332310, Cucsa.332320, Cucsa.332360, Cucsa.332380, Cucsa.332400, Cucsa.332450, Cucsa.332460, Cucsa.332480, Cucsa.332530, Cucsa.332550, Cucsa.332560, Cucsa.332570, Cucsa.332590, Cucsa.332620, Cucsa.332640, Cucsa.332660, Cucsa.332700,
Cucsa.332710, Cucsa.332720, Cucsa.332740, Cucsa.332750, Cucsa.332770, Cucsa.333870, Cucsa.333880, Cucsa.333890, Cucsa.333900, Cucsa.333910, Cucsa.333930, Cucsa.333940, Cucsa.334160, Cucsa.334170, Cucsa.334190, Cucsa.334200, Cucsa.334220, Cucsa.334270, Cucsa.334280, Cucsa.334290, Cucsa.334300, Cucsa.334310, Cucsa.334580, Cucsa.334640, Cucsa.334650,
Cucsa.334660, Cucsa.334690, Cucsa.334700, Cucsa.334770, Cucsa.334790, Cucsa.334820, Cucsa.334860, Cucsa.335270, Cucsa.335480, Cucsa.335520, Cucsa.335530, Cucsa.336020, Cucsa.336220, Cucsa.336420, Cucsa.336870, Cucsa.336890, Cucsa.336900, Cucsa.336910, Cucsa.336970, Cucsa.336980, Cucsa.336990, Cucsa.337000, Cucsa.337140, Cucsa.337230, Cucsa.337370,
Cucsa.337380, Cucsa.337440, Cucsa.337480, Cucsa.337490, Cucsa.337510, Cucsa.337520, Cucsa.337530, Cucsa.337560, Cucsa.337570, Cucsa.337580, Cucsa.337600, Cucsa.337610, Cucsa.337670, Cucsa.337710, Cucsa.337740, Cucsa.337780, Cucsa.337800, Cucsa.337810, Cucsa.337840, Cucsa.337860, Cucsa.337890, Cucsa.337910, Cucsa.337930, Cucsa.337950, Cucsa.337970,
Cucsa.337980, Cucsa.338000, Cucsa.338010, Cucsa.338020, Cucsa.338050, Cucsa.338070, Cucsa.338090, Cucsa.338130, Cucsa.338180, Cucsa.338240, Cucsa.338290, Cucsa.338320, Cucsa.338340, Cucsa.338410, Cucsa.338420, Cucsa.338430, Cucsa.338450, Cucsa.338460, Cucsa.338510, Cucsa.338520, Cucsa.338540, Cucsa.338550, Cucsa.338590, Cucsa.338610, Cucsa.338700,
Cucsa.338740, Cucsa.338750, Cucsa.338890, Cucsa.338920, Cucsa.338930, Cucsa.338940, Cucsa.338950, Cucsa.338960, Cucsa.338980, Cucsa.339020, Cucsa.339040, Cucsa.339080, Cucsa.339100, Cucsa.339180, Cucsa.339210, Cucsa.339230, Cucsa.339270, Cucsa.339290, Cucsa.339320, Cucsa.339350, Cucsa.339440, Cucsa.339450, Cucsa.339510, Cucsa.339550.2, Cucsa.339560,
Cucsa.339570, Cucsa.339580, Cucsa.339590, Cucsa.339600, Cucsa.339630, Cucsa.339660, Cucsa.339830, Cucsa.339840, Cucsa.339860, Cucsa.339920, Cucsa.339980, Cucsa.340000, Cucsa.340040, Cucsa.340050, Cucsa.340090, Cucsa.340120, Cucsa.340150, Cucsa.340170, Cucsa.340190, Cucsa.340200, Cucsa.340210, Cucsa.340280, Cucsa.340290, Cucsa.340310, Cucsa.340320,
Cucsa.340340, Cucsa.340380, Cucsa.340400, Cucsa.340410, Cucsa.340420, Cucsa.340490, Cucsa.340540, Cucsa.340570, Cucsa.340600, Cucsa.340610, Cucsa.340630, Cucsa.340720, Cucsa.340760, Cucsa.340770, Cucsa.340780, Cucsa.340850, Cucsa.340860, Cucsa.340880, Cucsa.340920, Cucsa.340930, Cucsa.341020, Cucsa.341040, Cucsa.341080, Cucsa.341100, Cucsa.341130,
Cucsa.341140, Cucsa.341160, Cucsa.341180, Cucsa.341240, Cucsa.341260, Cucsa.341280, Cucsa.341290, Cucsa.341310, Cucsa.341350, Cucsa.341370, Cucsa.341380, Cucsa.341450, Cucsa.341460, Cucsa.341490, Cucsa.341550, Cucsa.341560, Cucsa.341590, Cucsa.341600, Cucsa.341620, Cucsa.341640, Cucsa.341650, Cucsa.341670, Cucsa.341700, Cucsa.341720, Cucsa.341730,
Cucsa.341750, Cucsa.341790, Cucsa.341800, Cucsa.341820, Cucsa.341830, Cucsa.341840, Cucsa.341860, Cucsa.341870, Cucsa.341880, Cucsa.342030, Cucsa.342060, Cucsa.342070, Cucsa.342080, Cucsa.342130, Cucsa.342140, Cucsa.342170, Cucsa.342220, Cucsa.342230, Cucsa.342250, Cucsa.342260, Cucsa.342300.1, Cucsa.342320, Cucsa.342340, Cucsa.342430, Cucsa.342460,
Cucsa.342510, Cucsa.342520, Cucsa.342550, Cucsa.342600, Cucsa.342610, Cucsa.342620, Cucsa.342640, Cucsa.342670, Cucsa.342690, Cucsa.342700, Cucsa.342720, Cucsa.342730, Cucsa.342780, Cucsa.342790, Cucsa.342820, Cucsa.342880, Cucsa.342890, Cucsa.342900, Cucsa.342910, Cucsa.342930, Cucsa.342940, Cucsa.342960, Cucsa.342980, Cucsa.343000, Cucsa.343030,
Cucsa.343100, Cucsa.343110, Cucsa.343120, Cucsa.343150, Cucsa.343160, Cucsa.343170, Cucsa.343220, Cucsa.343260, Cucsa.343690, Cucsa.344910, Cucsa.345320, Cucsa.345770, Cucsa.345800, Cucsa.345810, Cucsa.345820, Cucsa.345830, Cucsa.345860, Cucsa.345880, Cucsa.345900, Cucsa.345920, Cucsa.345950, Cucsa.345970, Cucsa.346010, Cucsa.346020, Cucsa.346060,
Cucsa.346080, Cucsa.346290, Cucsa.346310, Cucsa.346910, Cucsa.348320, Cucsa.348530, Cucsa.348540, Cucsa.348550, Cucsa.348580, Cucsa.348590, Cucsa.348600, Cucsa.348620, Cucsa.348630, Cucsa.348640, Cucsa.348670, Cucsa.348690, Cucsa.348720, Cucsa.348730, Cucsa.348760, Cucsa.348820, Cucsa.348880, Cucsa.348890, Cucsa.348920, Cucsa.348970, Cucsa.349000,
Cucsa.349060, Cucsa.349080, Cucsa.349180, Cucsa.349210, Cucsa.349260, Cucsa.349270, Cucsa.349280, Cucsa.349290, Cucsa.349330, Cucsa.349370, Cucsa.349380, Cucsa.349390, Cucsa.349400, Cucsa.349440, Cucsa.349450, Cucsa.349460, Cucsa.349480, Cucsa.349510, Cucsa.349530, Cucsa.349580, Cucsa.349600, Cucsa.349640, Cucsa.349710, Cucsa.349720, Cucsa.349790,
Cucsa.349800, Cucsa.349820, Cucsa.349830, Cucsa.349840, Cucsa.349850, Cucsa.349860, Cucsa.349890, Cucsa.350530, Cucsa.350540, Cucsa.350580, Cucsa.350590, Cucsa.350600, Cucsa.350620, Cucsa.350630, Cucsa.350680, Cucsa.350730, Cucsa.350740, Cucsa.350760, Cucsa.350800, Cucsa.350840, Cucsa.350850, Cucsa.350860, Cucsa.350910, Cucsa.350940, Cucsa.350960,
Cucsa.350990, Cucsa.351000, Cucsa.351030, Cucsa.351040, Cucsa.351250, Cucsa.352060, Cucsa.352170, Cucsa.352220, Cucsa.352230, Cucsa.352250, Cucsa.352260, Cucsa.352300, Cucsa.352310, Cucsa.352320, Cucsa.352340, Cucsa.352350, Cucsa.352390, Cucsa.352410, Cucsa.352430, Cucsa.352440, Cucsa.352510, Cucsa.352520, Cucsa.352540, Cucsa.352560, Cucsa.352580,
Cucsa.352630, Cucsa.352640, Cucsa.352670, Cucsa.352690, Cucsa.352710, Cucsa.352720, Cucsa.352730, Cucsa.352740, Cucsa.352810, Cucsa.352820, Cucsa.352830, Cucsa.352840, Cucsa.352890, Cucsa.352910, Cucsa.352920, Cucsa.352930, Cucsa.352950, Cucsa.352960, Cucsa.352970, Cucsa.353000, Cucsa.353030, Cucsa.353050, Cucsa.353070, Cucsa.353100, Cucsa.353110,
Cucsa.353120, Cucsa.353130, Cucsa.353140, Cucsa.353150, Cucsa.353190, Cucsa.353200, Cucsa.353290, Cucsa.353310, Cucsa.353320, Cucsa.353730, Cucsa.353760, Cucsa.353770, Cucsa.353790, Cucsa.353810, Cucsa.353890, Cucsa.353910, Cucsa.355580, Cucsa.355610, Cucsa.355630, Cucsa.355680, Cucsa.355710, Cucsa.355730, Cucsa.355740.2, Cucsa.355770, Cucsa.355790,
Cucsa.355800, Cucsa.355840, Cucsa.355900, Cucsa.355940, Cucsa.355950, Cucsa.355960, Cucsa.356000, Cucsa.356030, Cucsa.356060, Cucsa.356090, Cucsa.356110, Cucsa.356130, Cucsa.356140, Cucsa.356200, Cucsa.356210, Cucsa.356230, Cucsa.356280, Cucsa.356290, Cucsa.356340, Cucsa.356380, Cucsa.356400, Cucsa.356410, Cucsa.356430, Cucsa.356540, Cucsa.356550,
Cucsa.356570, Cucsa.356620, Cucsa.356630, Cucsa.356700, Cucsa.356750, Cucsa.356780, Cucsa.356790, Cucsa.356830, Cucsa.356840, Cucsa.356850, Cucsa.356870, Cucsa.356930, Cucsa.356950, Cucsa.356970, Cucsa.356980, Cucsa.357200, Cucsa.357250, Cucsa.357290, Cucsa.357330, Cucsa.357350, Cucsa.357360, Cucsa.357370, Cucsa.357410, Cucsa.357420, Cucsa.357450,
Cucsa.357480, Cucsa.357520, Cucsa.357540, Cucsa.357550, Cucsa.357570, Cucsa.357580, Cucsa.357600, Cucsa.357620, Cucsa.357660, Cucsa.357870, Cucsa.358500, Cucsa.358510, Cucsa.358530, Cucsa.358550, Cucsa.358630, Cucsa.358670, Cucsa.358710, Cucsa.358960, Cucsa.358970, Cucsa.359000, Cucsa.359010, Cucsa.359020, Cucsa.359030, Cucsa.359040, Cucsa.359050,
Cucsa.359090, Cucsa.359100, Cucsa.359190, Cucsa.359210, Cucsa.359230, Cucsa.359250, Cucsa.359290, Cucsa.359360, Cucsa.359380, Cucsa.359410, Cucsa.359490, Cucsa.359520, Cucsa.359580, Cucsa.359590, Cucsa.359620, Cucsa.359700, Cucsa.359720, Cucsa.359730, Cucsa.359740, Cucsa.359750, Cucsa.359760, Cucsa.359810, Cucsa.359830, Cucsa.359840, Cucsa.359870,
Cucsa.359880, Cucsa.359900, Cucsa.359910, Cucsa.359920, Cucsa.359950, Cucsa.360000, Cucsa.360040, Cucsa.360070, Cucsa.360080, Cucsa.360090, Cucsa.360100, Cucsa.360130, Cucsa.360140, Cucsa.360150, Cucsa.360210, Cucsa.360230, Cucsa.360250, Cucsa.360310, Cucsa.360330, Cucsa.360340, Cucsa.360370, Cucsa.360380, Cucsa.360410, Cucsa.360420, Cucsa.360440,
Cucsa.360450, Cucsa.360460, Cucsa.360480, Cucsa.360510, Cucsa.360530, Cucsa.360550, Cucsa.360570, Cucsa.360580, Cucsa.360670, Cucsa.360710, Cucsa.360720, Cucsa.360730, Cucsa.360800, Cucsa.360820, Cucsa.360830, Cucsa.360910, Cucsa.360950, Cucsa.360960, Cucsa.360970, Cucsa.360980, Cucsa.360990, Cucsa.361050, Cucsa.361120, Cucsa.361400, Cucsa.361410,
Cucsa.362010, Cucsa.362140, Cucsa.362170, Cucsa.362220, Cucsa.362240, Cucsa.362260, Cucsa.362280, Cucsa.362300, Cucsa.362330, Cucsa.362340, Cucsa.362360, Cucsa.362370, Cucsa.362380, Cucsa.362400, Cucsa.362410, Cucsa.362470, Cucsa.362520, Cucsa.362550, Cucsa.362640, Cucsa.362660, Cucsa.362730, Cucsa.362750, Cucsa.362780, Cucsa.362790, Cucsa.362820,
Cucsa.362830, Cucsa.362840, Cucsa.362850, Cucsa.362880, Cucsa.362890, Cucsa.362940, Cucsa.362950, Cucsa.362960, Cucsa.362990, Cucsa.363000, Cucsa.363030, Cucsa.363050, Cucsa.363110, Cucsa.363140, Cucsa.363170, Cucsa.363180, Cucsa.363190, Cucsa.363200, Cucsa.363240, Cucsa.363250, Cucsa.363260, Cucsa.363270, Cucsa.363310, Cucsa.363350, Cucsa.363390,
Cucsa.363410, Cucsa.363420, Cucsa.363450, Cucsa.363550, Cucsa.363630, Cucsa.363640, Cucsa.363650, Cucsa.363670, Cucsa.363680, Cucsa.363700, Cucsa.363710, Cucsa.363720, Cucsa.363770, Cucsa.363810, Cucsa.363830, Cucsa.363840, Cucsa.363850, Cucsa.363880, Cucsa.363890, Cucsa.363900, Cucsa.364000, Cucsa.364050, Cucsa.364060, Cucsa.364070, Cucsa.364130,
Cucsa.364140, Cucsa.364160, Cucsa.364210, Cucsa.364220, Cucsa.364250, Cucsa.364290, Cucsa.364320, Cucsa.364340, Cucsa.364350, Cucsa.364380, Cucsa.364400, Cucsa.364470, Cucsa.364480, Cucsa.364490, Cucsa.364500, Cucsa.364520, Cucsa.364540, Cucsa.364580, Cucsa.364590, Cucsa.364660, Cucsa.364690, Cucsa.364740, Cucsa.364760, Cucsa.364800, Cucsa.364850,
Cucsa.364880, Cucsa.364910, Cucsa.364990, Cucsa.365000, Cucsa.365060, Cucsa.365080, Cucsa.365100, Cucsa.365110, Cucsa.365120, Cucsa.365130, Cucsa.365210, Cucsa.365220, Cucsa.365270, Cucsa.365320, Cucsa.365330, Cucsa.365350, Cucsa.365380, Cucsa.365400, Cucsa.365420, Cucsa.365440, Cucsa.365450, Cucsa.365460, Cucsa.365470, Cucsa.365480, Cucsa.365530,
Cucsa.365560, Cucsa.365610, Cucsa.365630, Cucsa.365640, Cucsa.365700, Cucsa.365720, Cucsa.365730, Cucsa.365750, Cucsa.365770, Cucsa.365810, Cucsa.365840, Cucsa.365960, Cucsa.366380, Cucsa.366390, Cucsa.366400, Cucsa.366420, Cucsa.366430, Cucsa.366440, Cucsa.366450, Cucsa.366470, Cucsa.366490, Cucsa.366510, Cucsa.366530, Cucsa.366540, Cucsa.366550,
Cucsa.366560, Cucsa.366580, Cucsa.366740, Cucsa.366760, Cucsa.366770, Cucsa.366810, Cucsa.366820, Cucsa.366830, Cucsa.366880, Cucsa.366890, Cucsa.366970, Cucsa.366990, Cucsa.367050, Cucsa.367060, Cucsa.367120, Cucsa.367170, Cucsa.367250, Cucsa.367260, Cucsa.367270, Cucsa.367290, Cucsa.367300, Cucsa.368360, Cucsa.368380, Cucsa.368420, Cucsa.368430,
Cucsa.368450, Cucsa.368500, Cucsa.368520, Cucsa.368530, Cucsa.368560, Cucsa.368590, Cucsa.368610, Cucsa.368620.1, Cucsa.368620.2, Cucsa.368630, Cucsa.368680, Cucsa.368690, Cucsa.368710, Cucsa.368920, Cucsa.368930, Cucsa.368940, Cucsa.369230, Cucsa.369490, Cucsa.369500, Cucsa.369700, Cucsa.370300, Cucsa.370320, Cucsa.370360, Cucsa.370420, Cucsa.370430,
Cucsa.370440, Cucsa.370450, Cucsa.370480, Cucsa.370510, Cucsa.370530, Cucsa.370550, Cucsa.370560, Cucsa.370590, Cucsa.370600, Cucsa.370610, Cucsa.371010, Cucsa.372140, Cucsa.372150, Cucsa.372760, Cucsa.372800, Cucsa.373230, Cucsa.373250, Cucsa.373350, Cucsa.373370, Cucsa.373380, Cucsa.373400, Cucsa.373420, Cucsa.373440.1, Cucsa.373480, Cucsa.374110,
Cucsa.374120, Cucsa.374140, Cucsa.374150, Cucsa.374190, Cucsa.374200, Cucsa.374310, Cucsa.374330, Cucsa.374360, Cucsa.374420, Cucsa.374430, Cucsa.374660, Cucsa.374740, Cucsa.374750, Cucsa.374760, Cucsa.375170, Cucsa.375220, Cucsa.375240, Cucsa.375270, Cucsa.375300, Cucsa.375350, Cucsa.375360, Cucsa.375440, Cucsa.377280, Cucsa.377300, Cucsa.377350,
Cucsa.377380, Cucsa.377420, Cucsa.377630, Cucsa.377700, Cucsa.377750, Cucsa.377770, Cucsa.377810, Cucsa.377860, Cucsa.377910, Cucsa.377960, Cucsa.378390, Cucsa.378410, Cucsa.378420, Cucsa.378460, Cucsa.378480, Cucsa.378540, Cucsa.378550, Cucsa.378570, Cucsa.378620, Cucsa.378630, Cucsa.378640, Cucsa.378670, Cucsa.378690, Cucsa.378710, Cucsa.378790,
Cucsa.378810, Cucsa.378820, Cucsa.378840, Cucsa.378880, Cucsa.378900, Cucsa.379610, Cucsa.379680, Cucsa.379700, Cucsa.379730, Cucsa.379740, Cucsa.379750, Cucsa.379760, Cucsa.379790, Cucsa.379810, Cucsa.379880, Cucsa.379910, Cucsa.379920, Cucsa.380550, Cucsa.380600, Cucsa.380620, Cucsa.380640, Cucsa.380650, Cucsa.380670, Cucsa.381280, Cucsa.381320,
Cucsa.381330, Cucsa.381740, Cucsa.381780, Cucsa.381790, Cucsa.381800, Cucsa.381810, Cucsa.381860, Cucsa.381870, Cucsa.381890, Cucsa.381900, Cucsa.382130, Cucsa.382150, Cucsa.382170, Cucsa.382180, Cucsa.382210, Cucsa.382220, Cucsa.383090, Cucsa.383100, Cucsa.383140, Cucsa.383150, Cucsa.383290, Cucsa.383310, Cucsa.383320, Cucsa.383330, Cucsa.383340,
Cucsa.383350, Cucsa.383370, Cucsa.383400, Cucsa.383410, Cucsa.383500, Cucsa.383520, Cucsa.383530, Cucsa.383550, Cucsa.383560, Cucsa.383570, Cucsa.383620, Cucsa.383640, Cucsa.383650, Cucsa.383690, Cucsa.383710, Cucsa.383740, Cucsa.383770, Cucsa.383780, Cucsa.383820, Cucsa.383830, Cucsa.383860, Cucsa.383870, Cucsa.383880, Cucsa.384710, Cucsa.384730,
Cucsa.384740, Cucsa.384800, Cucsa.384860, Cucsa.384880, Cucsa.384900, Cucsa.384920, Cucsa.384980, Cucsa.384990, Cucsa.385000, Cucsa.385020, Cucsa.385060, Cucsa.385080, Cucsa.385110, Cucsa.385190, Cucsa.385220, Cucsa.385250, Cucsa.385270, Cucsa.385300, Cucsa.385380, Cucsa.385390, Cucsa.385420, Cucsa.385460, Cucsa.385480, Cucsa.385490, Cucsa.385500,
Cucsa.385510, Cucsa.385530, Cucsa.385540, Cucsa.385550, Cucsa.385610, Cucsa.385640, Cucsa.385650, Cucsa.385660, Cucsa.385670, Cucsa.385720, Cucsa.385740, Cucsa.385760, Cucsa.385790, Cucsa.385860, Cucsa.385880, Cucsa.385890, Cucsa.385990, Cucsa.386000, Cucsa.386040, Cucsa.386060, Cucsa.386070, Cucsa.386080, Cucsa.386110, Cucsa.386130, Cucsa.386150,
Cucsa.386160, Cucsa.386360, Cucsa.386580, Cucsa.386600, Cucsa.386610, Cucsa.386630, Cucsa.386640, Cucsa.386650, Cucsa.386670, Cucsa.386730, Cucsa.386750, Cucsa.386780, Cucsa.386820, Cucsa.386830, Cucsa.386840, Cucsa.386850, Cucsa.386860, Cucsa.387680, Cucsa.387690, Cucsa.387700, Cucsa.387720, Cucsa.387730, Cucsa.387750, Cucsa.387770, Cucsa.387830,
Cucsa.387840, Cucsa.387880, Cucsa.387900, Cucsa.388020, Cucsa.388030, Cucsa.388040, Cucsa.388050, Cucsa.388060, Cucsa.388070, Cucsa.388100, Cucsa.388150, Cucsa.388160, Cucsa.388190, Cucsa.388230, Cucsa.388300, Cucsa.388330, Cucsa.388350, Cucsa.388380, Cucsa.388390, Cucsa.388400, Cucsa.388420, Cucsa.388440, Cucsa.388480, Cucsa.388500, Cucsa.388530,
Cucsa.388540, Cucsa.388550, Cucsa.388610, Cucsa.388630, Cucsa.388640, Cucsa.388650, Cucsa.388670, Cucsa.388680, Cucsa.388700, Cucsa.388740, Cucsa.388750, Cucsa.388770, Cucsa.390830, Cucsa.390860, Cucsa.390900, Cucsa.391510, Cucsa.391540, Cucsa.391650, Cucsa.391680, Cucsa.391690, Cucsa.391700, Cucsa.391740, Cucsa.391840, Cucsa.391850, Cucsa.391900,
Cucsa.391910, Cucsa.391940, Cucsa.391950, Cucsa.391980, Cucsa.391990, Cucsa.392010, Cucsa.392020, Cucsa.392040, Cucsa.392070, Cucsa.392140, Cucsa.392160, Cucsa.392180, Cucsa.392460, Cucsa.392820, Cucsa.393840, Cucsa.393850, Cucsa.393860, Cucsa.393870, Cucsa.393880, Cucsa.393910, Cucsa.393920, Cucsa.393950, Cucsa.393960, Cucsa.394000, Cucsa.394040,
Cucsa.394090, Cucsa.394130, Cucsa.394150, Cucsa.394180, Cucsa.394190, Cucsa.394200, Cucsa.394220, Cucsa.394280, Cucsa.394290, Cucsa.394350, Cucsa.394360, Cucsa.394370, Cucsa.394380, Cucsa.394390, Cucsa.394420, Cucsa.394440, Cucsa.394450, Cucsa.394460, Cucsa.394500, Cucsa.394510, Cucsa.394550, Cucsa.394560, Cucsa.394580, Cucsa.394600.1, Cucsa.394620,
Cucsa.394680, Cucsa.394690, Cucsa.394720, Cucsa.394780, Cucsa.394800, Cucsa.394830, Cucsa.394870, Cucsa.394910, Cucsa.394940, Cucsa.394950, Cucsa.394970, Cucsa.394980, Cucsa.394990, Cucsa.395060, Cucsa.395120, Cucsa.395160, Cucsa.395170, Cucsa.395210, Cucsa.395240, Cucsa.395250, Cucsa.395310, Cucsa.395320, Cucsa.395340, Cucsa.395390, Cucsa.395410,
Cucsa.395430, Cucsa.395480, Cucsa.395500, Cucsa.395510, Cucsa.395530, Cucsa.395660, Cucsa.395670, Cucsa.395710, Cucsa.395750, Cucsa.395760, Cucsa.395770, Cucsa.395780, Cucsa.395850, Cucsa.395880, Cucsa.395890, Cucsa.395900, Cucsa.395910, Cucsa.395930, Cucsa.395940, Cucsa.395950, Cucsa.395970, Cucsa.395980, Cucsa.395990, Cucsa.396000, Cucsa.396020,
Cucsa.396030, Cucsa.396060, Cucsa.396070, Cucsa.396080, Cucsa.396130, Cucsa.396140, Cucsa.397150, Cucsa.397160, Cucsa.397170, Cucsa.397180, Cucsa.397200, Cucsa.397260, Cucsa.397270, Cucsa.397320, Cucsa.397360, Cucsa.397610, Cucsa.397670, Cucsa.397700, Cucsa.397710, Cucsa.397740, Cucsa.397790, Cucsa.397800, Cucsa.397810, Cucsa.397820, Cucsa.397920,
Cucsa.397930, Cucsa.397950, Cucsa.397960, Cucsa.397980, Cucsa.398080, Cucsa.398160, Cucsa.398180, Cucsa.398220, Cucsa.398230, Cucsa.398270, Cucsa.398280, Cucsa.398310, Cucsa.398330, Cucsa.398540, Cucsa.398760
